D-glycero-D-manno-heptose 7-phosphate biosynthesis in Thermodesulfobium acidiphilum

Class: Carbohydrate biosynthesis. Proteins placed by automatic annotation (unreviewed entries).

Sub-pathway: D-glycero-alpha-D-manno-heptose 7-phosphate and D-glycero-beta-D-manno-heptose 7-phosphate from sedoheptulose 7-phosphate
Step 1 of 1: D-sedoheptulose-7-phosphate isomerase (EC 5.3.1.28). Genes: gmhA (TDSAC_1772, A0A2R4W317)
  2 D-sedoheptulose 7-phosphate = D-glycero-alpha-D-manno-heptose 7-phosphate + D-glycero-beta-D-manno-heptose 7-phosphate [RHEA:27489]
